A KEGG organism pathway
Organism: Flavobacterium columnare (Prokaryotes > Bacteria > Bacteroidota > Flavobacterium)
Projected from a reference pathway through KEGG orthologs, so not all of it need apply to this organism.

## Reaction sequence 1 (genes listed for only part of it)
1. L-Aspartate => 4-Phospho-L-aspartate. ATP + L-Aspartate <=> ADP + 4-Phospho-L-aspartate (R00480, EC 2.7.2.4). Catalysed by aspartate kinase: FCOL_04335; bifunctional aspartokinase / homoserine dehydrogenase 1: FCOL_03970.
2. 4-Phospho-L-aspartate => L-Aspartate 4-semialdehyde. L-Aspartate 4-semialdehyde + Orthophosphate + NADP+ <=> 4-Phospho-L-aspartate + NADPH + H+ (R02291, EC 1.2.1.11). Catalysed by aspartate-semialdehyde dehydrogenase: FCOL_01265.
3. L-Aspartate 4-semialdehyde => (2S,4S)-4-Hydroxy-2,3,4,5-tetrahydrodipicolinate. L-Aspartate 4-semialdehyde + Pyruvate <=> (2S,4S)-4-Hydroxy-2,3,4,5-tetrahydrodipicolinate + H2O (R10147, EC 4.3.3.7). Catalysed by 4-hydroxy-tetrahydrodipicolinate synthase: FCOL_07105.
4. (2S,4S)-4-Hydroxy-2,3,4,5-tetrahydrodipicolinate => 2,3,4,5-Tetrahydrodipicolinate. 2,3,4,5-Tetrahydrodipicolinate + NAD+ + H2O <=> (2S,4S)-4-Hydroxy-2,3,4,5-tetrahydrodipicolinate + NADH + H+ (R04198, EC 1.17.1.8). Catalysed by 4-hydroxy-tetrahydrodipicolinate reductase: FCOL_12240. Alternatively: 2,3,4,5-Tetrahydrodipicolinate + NADP+ + H2O <=> (2S,4S)-4-Hydroxy-2,3,4,5-tetrahydrodipicolinate + NADPH + H+ (R04199, EC 1.17.1.8). Catalysed by 4-hydroxy-tetrahydrodipicolinate reductase: FCOL_12240.
5. 2,3,4,5-Tetrahydrodipicolinate => N-Succinyl-2-L-amino-6-oxoheptanedioate. Succinyl-CoA + 2,3,4,5-Tetrahydrodipicolinate + H2O <=> CoA + N-Succinyl-2-L-amino-6-oxoheptanedioate (R04365, EC 2.3.1.117). Catalysed by 2,3,4,5-tetrahydropyridine-2,6-dicarboxylate N-succinyltransferase: dapD (FCOL_06165).
6. N-Succinyl-2-L-amino-6-oxoheptanedioate <=> N-Succinyl-LL-2,6-diaminoheptanedioate. N-Succinyl-LL-2,6-diaminoheptanedioate + 2-Oxoglutarate <=> N-Succinyl-2-L-amino-6-oxoheptanedioate + L-Glutamate (R04475, EC 2.6.1.17). Catalysed by acetylornithine/N-succinyldiaminopimelate aminotransferase: FCOL_01580, FCOL_08660.
7. N-Succinyl-LL-2,6-diaminoheptanedioate => LL-2,6-Diaminoheptanedioate. Reaction R02734. No gene is listed for this step.
8. LL-2,6-Diaminoheptanedioate <=> meso-2,6-Diaminoheptanedioate (R02735, EC 5.1.1.7). Catalysed by diaminopimelate epimerase: FCOL_04725.
9. meso-2,6-Diaminoheptanedioate => L-Lysine. meso-2,6-Diaminoheptanedioate <=> L-Lysine + CO2 (R00451, EC 4.1.1.20). Catalysed by diaminopimelate decarboxylase: FCOL_12515, FCOL_00940.

## Further reactions
  meso-2,6-Diaminoheptanedioate => UDP-N-acetylmuramoyl-L-alanyl-gamma-D-glutamyl-meso-2,6-diaminopimelate. ATP + UDP-N-acetylmuramoyl-L-alanyl-D-glutamate + meso-2,6-Diaminoheptanedioate <=> ADP + Orthophosphate + UDP-N-acetylmuramoyl-L-alanyl-gamma-D-glutamyl-meso-2,6-diaminopimelate (R02788, EC 6.3.2.13). Catalysed by UDP-N-acetylmuramoyl-L-alanyl-D-glutamate--2,6-diaminopimelate ligase: murE (FCOL_03855).
  UDP-N-acetylmuramoyl-L-alanyl-gamma-D-glutamyl-meso-2,6-diaminopimelate => UDP-N-acetylmuramoyl-L-alanyl-D-glutamyl-6-carboxy-L-lysyl-D-alanyl-D-alanine. ATP + UDP-N-acetylmuramoyl-L-alanyl-gamma-D-glutamyl-meso-2,6-diaminopimelate + D-Alanyl-D-alanine <=> ADP + Orthophosphate + UDP-N-acetylmuramoyl-L-alanyl-D-glutamyl-6-carboxy-L-lysyl-D-alanyl-D-alanine (R04617, EC 6.3.2.10). Catalysed by Alr-MurF fusion protein: FCOL_01375; UDP-N-acetylmuramoyl-tripeptide--D-alanyl-D-alanine ligase: FCOL_10900.
  L-Homoserine <=> L-Aspartate 4-semialdehyde. L-Homoserine + NAD+ <=> L-Aspartate 4-semialdehyde + NADH + H+ (R01773, EC 1.1.1.3). Catalysed by bifunctional aspartokinase / homoserine dehydrogenase 1: FCOL_03970.
  L-Homoserine <=> L-Aspartate 4-semialdehyde. L-Homoserine + NADP+ <=> L-Aspartate 4-semialdehyde + NADPH + H+ (R01775, EC 1.1.1.3). Catalysed by bifunctional aspartokinase / homoserine dehydrogenase 1: FCOL_03970.

The pathway described above: Lysine biosynthesis - Flavobacterium columnare
KEGG pathway fco00300
Class: Metabolism > Amino acid metabolism
